Organism: Ophiocordyceps camponoti-floridani. Proteins placed by automatic annotation (unreviewed entries).

Sub-pathway: L-arginine from L-ornithine and carbamoyl phosphate
Step 3 of 3: argininosuccinate lyase (EC 4.3.2.1). Genes: GQ602_005608 (A0A8H4Q3P7)
  2-(N(omega)-L-arginino)succinate = fumarate + L-arginine [RHEA:24020]

Sub-pathway: N(2)-acetyl-L-ornithine from L-glutamate
Step 1 of 4: amino-acid N-acetyltransferase (EC 2.3.1.1). Genes: GQ602_004231 (A0A8H4Q6I3)
  L-glutamate + acetyl-CoA = N-acetyl-L-glutamate + CoA + H(+) [RHEA:24292]
Step 1 of 4: amino-acid N-acetyltransferase (EC 2.3.1.1); glutamate N-acetyltransferase (EC 2.3.1.35). Genes: GQ602_005851 (A0A8H4Q428)
  L-glutamate + acetyl-CoA = N-acetyl-L-glutamate + CoA + H(+) [RHEA:24292]
  N(2)-acetyl-L-ornithine + L-glutamate = N-acetyl-L-glutamate + L-ornithine [RHEA:15349]
Step 2 of 4: acetylglutamate kinase (EC 2.7.2.8). Genes: GQ602_000989 (A0A8H4QD84)
  N-acetyl-L-glutamate + ATP = N-acetyl-L-glutamyl 5-phosphate + ADP [RHEA:14629]

Not placed at a step:
Other members. Genes: GQ602_006059 (A0A8H4Q2F0), GQ602_003680 (A0A8H4Q8L1)

Pathway: L-arginine biosynthesis (amino-acid biosynthesis) in Ophiocordyceps camponoti-floridani.
